Pathway: Alanine, aspartate and glutamate metabolism - Salvelinus namaycush (lake trout)
KEGG pathway snh00250
Organism: Salvelinus namaycush (lake trout) (Eukaryotes > Animals > Fishes > other Teleostei)
Genes are placed on KEGG's reference pathway by orthology. The organism may not use every step.
Class: Metabolism > Amino acid metabolism

[GABA (gamma-Aminobutyrate) shunt (module M00027, complete in this genome)]
1. L-Glutamate => 4-Aminobutanoate. L-Glutamate <=> 4-Aminobutanoate + CO2 (R00261, EC 4.1.1.15). Catalysed by glutamate decarboxylase: 120020346, 120055651, gad2 (120050381), 120063830, 120057867, 120055256, 120055258.
2. 4-Aminobutanoate <=> Succinate semialdehyde. 4-Aminobutanoate + 2-Oxoglutarate <=> Succinate semialdehyde + L-Glutamate (R01648, EC 2.6.1.19). Catalysed by 4-aminobutyrate aminotransferase / (S)-3-amino-2-methylpropionate transaminase: 120041970, 120035871.
3. Succinate semialdehyde => Succinate. Succinate semialdehyde + NAD+ + H2O <=> Succinate + NADH + H+ (R00713, EC 1.2.1.24). Catalysed by succinate-semialdehyde dehydrogenase: 120048454, 120031169.

[Further reactions]
- L-Glutamate <=> Ammonia + 2-Oxoglutarate. L-Glutamate + NAD+ + H2O <=> 2-Oxoglutarate + Ammonia + NADH + H+ (R00243, EC 1.4.1.3). Catalysed by glutamate dehydrogenase (NAD(P)+): 120017598, 120046118, 120046526, 120029632.
- L-Glutamate <=> Ammonia + 2-Oxoglutarate. L-Glutamate + NADP+ + H2O <=> 2-Oxoglutarate + Ammonia + NADPH + H+ (R00248, EC 1.4.1.3). Catalysed by glutamate dehydrogenase (NAD(P)+): 120017598, 120046118, 120046526, 120029632.
- L-Glutamate => L-Glutamine. ATP + L-Glutamate + Ammonia <=> ADP + Orthophosphate + L-Glutamine (R00253, EC 6.3.1.2). Catalysed by glutamine synthetase: 120019984, 120025542, 120055904, 120052621, glulb (120054964).
- L-Glutamine => Ammonia + L-Glutamate. L-Glutamine + H2O <=> L-Glutamate + Ammonia (R00256, EC 3.5.1.2, 6.3.5.5). Catalysed by glutaminase: 120033183, 120050727, 120058071, 120058214, 120059475, 120065516, glsl (120066390), 120061297; carbamoyl-phosphate synthase / aspartate carbamoyltransferase / dihydroorotase: 120019759, 120024029.
- Ammonia => Carbamoyl phosphate. 2 ATP + Ammonia + CO2 + H2O <=> 2 ADP + Orthophosphate + Carbamoyl phosphate (R00149, EC 6.3.4.16). Catalysed by carbamoyl-phosphate synthase (ammonia): cps1 (120058044).
- L-Glutamine => Carbamoyl phosphate. 2 ATP + L-Glutamine + HCO3- + H2O <=> 2 ADP + Orthophosphate + L-Glutamate + Carbamoyl phosphate (R00575, EC 6.3.5.5). Catalysed by carbamoyl-phosphate synthase / aspartate carbamoyltransferase / dihydroorotase: 120019759, 120024029.
- 2-Oxoglutaramate => 2-Oxoglutarate. 2-Oxoglutaramate + H2O <=> 2-Oxoglutarate + Ammonia (R00269, EC 3.5.1.3). Catalysed by omega-amidase: nit2 (120041738).
- L-Glutamine => D-Glucosamine 6-phosphate. L-Glutamine + D-Fructose 6-phosphate <=> L-Glutamate + D-Glucosamine 6-phosphate (R00768, EC 2.6.1.16). Catalysed by glutamine---fructose-6-phosphate transaminase (isomerizing): 120018933, 120021318, 120047081, 120062563, 120063228.
- L-Glutamine => 5-Phosphoribosylamine. 5-Phosphoribosylamine + Diphosphate + L-Glutamate <=> L-Glutamine + 5-Phospho-alpha-D-ribose 1-diphosphate + H2O (R01072, EC 2.4.2.14). Catalysed by amidophosphoribosyltransferase: ppat (120052594), 120054933.
- (S)-1-Pyrroline-5-carboxylate <=> L-Glutamate. (S)-1-Pyrroline-5-carboxylate + NAD+ + 2 H2O <=> L-Glutamate + NADH + H+ (R00707, EC 1.2.1.88). Catalysed by 1-pyrroline-5-carboxylate dehydrogenase: 120065134, aldh4a1 (120059392).
- (S)-1-Pyrroline-5-carboxylate <=> L-Glutamate. (S)-1-Pyrroline-5-carboxylate + NADP+ + 2 H2O <=> L-Glutamate + NADPH + H+ (R00708, EC 1.2.1.88). Catalysed by 1-pyrroline-5-carboxylate dehydrogenase: 120065134, aldh4a1.
- Citrate => beta-Citryl-L-glutamate. ATP + Citrate + L-Glutamate <=> ADP + Orthophosphate + beta-Citryl-L-glutamate (R10677, EC 6.3.1.17). Catalysed by beta-citrylglutamate/N-acetylaspartylglutamate synthase: 120059373, 120060966.
- L-Alanine <=> Pyruvate. L-Alanine + 2-Oxoglutarate <=> Pyruvate + L-Glutamate (R00258, EC 2.6.1.2). Catalysed by alanine transaminase: 120020246, 120024939, 120027828, 120046157, 120056005, 120050991, 120054322, 120055316, 120055317, 120055580.
- L-Alanine => Pyruvate. L-Alanine + Glyoxylate <=> Pyruvate + Glycine (R00369, EC 2.6.1.44). Catalysed by alanine-glyoxylate transaminase / (R)-3-amino-2-methylpropionate-pyruvate transaminase: agxt2 (120044878); alanine-glyoxylate transaminase / serine-glyoxylate transaminase / serine-pyruvate transaminase: agxtb (120055771), agxta (120053581).
- 2-Oxosuccinamate => Oxaloacetate. 2-Oxosuccinamate + H2O <=> Oxaloacetate + Ammonia (R00348, EC 3.5.1.3). Catalysed by omega-amidase: nit2.
- L-Aspartate <=> Oxaloacetate. L-Aspartate + 2-Oxoglutarate <=> Oxaloacetate + L-Glutamate (R00355, EC 2.6.1.1). Catalysed by aspartate aminotransferase, cytoplasmic: 120032643, 120032824, got1 (120046723), 120029511, got1l1 (120062874); aspartate aminotransferase, mitochondrial: 120024864, 120047598, 120053922, got2a (120066254).
- L-Aspartate => Oxaloacetate. L-Aspartate + H2O + Oxygen <=> Oxaloacetate + Ammonia + Hydrogen peroxide (R00357, EC 1.4.3.2). Catalysed by L-amino-acid oxidase: 120018275, il4i1 (120029032), 120066129.
- D-Aspartate => Oxaloacetate. D-Aspartate + H2O + Oxygen <=> Oxaloacetate + Ammonia + Hydrogen peroxide (R00359, EC 1.4.3.1). Catalysed by D-aspartate oxidase: 120023597.
- L-Asparagine => L-Aspartate. L-Asparagine + H2O <=> L-Aspartate + Ammonia (R00485, EC 3.5.1.1). Catalysed by L-asparaginase / beta-aspartyl-peptidase: 120017647, 120017649.
- L-Aspartate => N-Acetyl-L-aspartate. Acetyl-CoA + L-Aspartate <=> CoA + N-Acetyl-L-aspartate (R00487, EC 2.3.1.17). Catalysed by aspartate N-acetyltransferase: 120030398, 120049434.
- N-Acetyl-L-aspartate => L-Aspartate. N-Acetyl-L-aspartate + H2O <=> Acetate + L-Aspartate (R00488, EC 3.5.1.15). Catalysed by aspartoacylase: aspa (120057060).
- L-Aspartate <=> L-Asparagine. ATP + L-Aspartate + L-Glutamine + H2O <=> AMP + Diphosphate + L-Asparagine + L-Glutamate (R00578, EC 6.3.5.4). Catalysed by asparagine synthase (glutamine-hydrolysing): 120022484, 120026990.
- L-Aspartate => N6-(1,2-Dicarboxyethyl)-AMP. GTP + IMP + L-Aspartate <=> GDP + Orthophosphate + N6-(1,2-Dicarboxyethyl)-AMP (R01135, EC 6.3.4.4). Catalysed by adenylosuccinate synthase: 120019018, 120021193, 120023684, 120024438, 120045747, adss2 (120029608), 120057247, 120060244.
- N6-(1,2-Dicarboxyethyl)-AMP => Fumarate. N6-(1,2-Dicarboxyethyl)-AMP <=> Fumarate + AMP (R01083, EC 4.3.2.2). Catalysed by adenylosuccinate lyase: 120034335, adsl (120034505).
- L-Aspartate => N-Carbamoyl-L-aspartate. Carbamoyl phosphate + L-Aspartate <=> Orthophosphate + N-Carbamoyl-L-aspartate (R01397, EC 2.1.3.2). Catalysed by carbamoyl-phosphate synthase / aspartate carbamoyltransferase / dihydroorotase: 120019759, 120024029.
- L-Aspartate => N-(L-Arginino)succinate. ATP + L-Citrulline + L-Aspartate <=> AMP + Diphosphate + N-(L-Arginino)succinate (R01954, EC 6.3.4.5). Catalysed by argininosuccinate synthase: ass1 (120021209).
- N-(L-Arginino)succinate => Fumarate. N-(L-Arginino)succinate <=> Fumarate + L-Arginine (R01086, EC 4.3.2.1). Catalysed by argininosuccinate lyase: asl (120057424).
- N-Acetyl-L-aspartate => N-Acetylaspartylglutamate. ATP + N-Acetyl-L-aspartate + L-Glutamate <=> ADP + Orthophosphate + N-Acetylaspartylglutamate (R10678, EC 6.3.2.41). Catalysed by beta-citrylglutamate/N-acetylaspartylglutamate synthase: 120059373, 120060966.

[Compounds on the reference map, across all species]
Ammonia; Pyruvate; L-Glutamate; 2-Oxoglutarate; Oxaloacetate; L-Alanine; Succinate; L-Aspartate; L-Glutamine; Fumarate; L-Asparagine; Citrate; Carbamoyl phosphate; Succinate semialdehyde; 4-Aminobutanoate; D-Glucosamine 6-phosphate; D-Aspartate; N-Carbamoyl-L-aspartate; 2-Oxoglutaramate; N-Acetyl-L-aspartate; 2-Oxosuccinamate; 5-Phosphoribosylamine; N-(L-Arginino)succinate; N6-(1,2-Dicarboxyethyl)-AMP; (S)-1-Pyrroline-5-carboxylate; N-Acetylaspartylglutamate; beta-Citryl-L-glutamate; N-Acetylaspartylglutamylglutamate

[Modules complete in this genome]
- GABA (gamma-Aminobutyrate) shunt (M00027)

[Related pathways]
- Glycolysis / Gluconeogenesis; Citrate cycle (TCA cycle); Arginine biosynthesis; Purine metabolism; Pyrimidine metabolism; Glycine, serine and threonine metabolism; Arginine and proline metabolism; Histidine metabolism; beta-Alanine metabolism; D-Amino acid metabolism; Glutathione metabolism; Amino sugar and nucleotide sugar metabolism; Pyruvate metabolism; Glyoxylate and dicarboxylate metabolism; Butanoate metabolism; Nicotinate and nicotinamide metabolism; Pantothenate and CoA biosynthesis; Porphyrin metabolism; Nitrogen metabolism
